Glycolysis in Methanoregula formicica SMSP

Class: Carbohydrate degradation. Proteins placed by automatic annotation (unreviewed entries).

Sub-pathway: D-glyceraldehyde 3-phosphate and glycerone phosphate from D-glucose
Step 2 of 4: glucose-6-phosphate isomerase (EC 5.3.1.9). Genes: Metfor_0334 (L0HC75)
  alpha-D-glucose 6-phosphate = beta-D-fructose 6-phosphate [RHEA:11816]

Sub-pathway: D-glyceraldehyde 3-phosphate from glycerone phosphate
Step 1 of 1: triose-phosphate isomerase (EC 5.3.1.1). Genes: tpiA (Metfor_1606, L0HFR8)
  D-glyceraldehyde 3-phosphate = dihydroxyacetone phosphate [RHEA:18585]

Sub-pathway: pyruvate from D-glyceraldehyde 3-phosphate
Step 1 of 5: glyceraldehyde-3-phosphate dehydrogenase (phosphorylating) (EC 1.2.1.12); glyceraldehyde-3-phosphate dehydrogenase (NAD(P)(+)) (phosphorylating) (EC 1.2.1.59). Genes: gap (Metfor_0186, L0HD74)
  D-glyceraldehyde 3-phosphate + phosphate + NAD(+) = (2R)-3-phospho-glyceroyl phosphate + NADH + H(+) [RHEA:10300]
  D-glyceraldehyde 3-phosphate + phosphate + NADP(+) = (2R)-3-phospho-glyceroyl phosphate + NADPH + H(+) [RHEA:10296]
Step 2 of 5: phosphoglycerate kinase (EC 2.7.2.3). Genes: pgk (Metfor_0318, L0HBJ3)
  (2R)-3-phosphoglycerate + ATP = (2R)-3-phospho-glyceroyl phosphate + ADP [RHEA:14801]
Step 3 of 5: phosphoglycerate mutase (2,3-diphosphoglycerate-dependent) (EC 5.4.2.11); phosphoglycerate mutase (2,3-diphosphoglycerate-independent) (EC 5.4.2.12). Genes: apgM (Metfor_0459, L0HCJ8), Metfor_2535 (L0HKD2)
  (2R)-2-phosphoglycerate = (2R)-3-phosphoglycerate [RHEA:15901]
Step 4 of 5: phosphopyruvate hydratase (EC 4.2.1.11). Genes: eno (Metfor_0492, L0H9Y6)
  (2R)-2-phosphoglycerate = phosphoenolpyruvate + H2O [RHEA:10164]
